Lipoprotein biosynthesis (signal peptide cleavage) in Faecalibacterium langellae

Class: Protein modification. Proteins placed by automatic annotation (unreviewed entries).

Other members. Genes: lspA (CGS46_10880, A0A2A6Z8Z3)
